Organism: Bacteroides ovatus. Proteins placed by automatic annotation (unreviewed entries).

Sub-pathway: D-ribose 5-phosphate from beta-D-ribopyranose
Step 2 of 2: ribokinase (EC 2.7.1.15). Genes: rbsK (F3D66_02340, A0A139KTJ3)
  D-ribose + ATP = D-ribose 5-phosphate + ADP + H(+) [RHEA:13697]

Pathway: D-ribose degradation (carbohydrate metabolism) in Bacteroides ovatus.
